A KEGG organism pathway
Organism: Actinoalloteichus caeruleus (Prokaryotes > Bacteria > Actinomycetota > Actinoalloteichus)
The steps and any description are KEGG's general ones. This genome's genes are matched to them by orthology.
Only part of this genome's gene assignments is listed here.

## Reactions
S-Adenosyl-L-methionine => S-Adenosylmethioninamine. S-Adenosyl-L-methionine + H+ <=> S-Adenosylmethioninamine + CO2 (R00178, EC 4.1.1.50). Catalysed by S-adenosylmethionine decarboxylase: speD (ACOJVX_10135).
S-Methyl-5-thio-D-ribose 1-phosphate <=> S-Methyl-5-thio-D-ribulose 1-phosphate (R04420, EC 5.3.1.23). Catalysed by methylthioribose-1-phosphate isomerase: ACOJVX_12960.
S-Methyl-5-thio-D-ribulose 1-phosphate => 2,3-Diketo-5-methylthiopentyl-1-phosphate. S-Methyl-5-thio-D-ribulose 1-phosphate <=> 2,3-Diketo-5-methylthiopentyl-1-phosphate + H2O (R07392, EC 4.2.1.109). Catalysed by methylthioribulose-1-phosphate dehydratase: mtnB (ACOJVX_12950).
2,3-Diketo-5-methylthiopentyl-1-phosphate => 1,2-Dihydroxy-5-(methylthio)pent-1-en-3-one. 2,3-Diketo-5-methylthiopentyl-1-phosphate + H2O <=> 1,2-Dihydroxy-5-(methylthio)pent-1-en-3-one + Orthophosphate (R07395, EC 3.1.3.77). Catalysed by enolase-phosphatase E1: mtnC (ACOJVX_12955).
4-Phospho-L-aspartate => L-Aspartate 4-semialdehyde. L-Aspartate 4-semialdehyde + Orthophosphate + NADP+ <=> 4-Phospho-L-aspartate + NADPH + H+ (R02291, EC 1.2.1.11). Catalysed by aspartate-semialdehyde dehydrogenase: ACOJVX_01090.
L-Homoserine => O-Phospho-L-homoserine. ATP + L-Homoserine <=> ADP + O-Phospho-L-homoserine (R01771, EC 2.7.1.39). Catalysed by homoserine kinase: thrB (ACOJVX_20440).
L-Homocysteine => L-Methionine. 5-Methyltetrahydrofolate + L-Homocysteine <=> Tetrahydrofolate + L-Methionine (R00946, EC 2.1.1.13). Catalysed by 5-methyltetrahydrofolate--homocysteine methyltransferase: metH (ACOJVX_15290).
L-Homocysteine => L-Methionine. 5-Methyltetrahydropteroyltri-L-glutamate + L-Homocysteine <=> Tetrahydropteroyltri-L-glutamate + L-Methionine (R04405, EC 2.1.1.14). Catalysed by 5-methyltetrahydropteroyltriglutamate--homocysteine methyltransferase: metE (ACOJVX_15850).
S-Adenosyl-L-homocysteine => L-Homocysteine. S-Adenosyl-L-homocysteine + H2O <=> Adenosine + L-Homocysteine (R00192, EC 3.13.2.1). Catalysed by adenosylhomocysteinase: ahcY (ACOJVX_21925).
5'-Methylthioadenosine => 5'-S-Methyl-5'-thioinosine. 5'-Methylthioadenosine + H2O <=> 5'-S-Methyl-5'-thioinosine + Ammonia (R09660, EC 3.5.4.31). Catalysed by 5-methylthioadenosine/S-adenosylhomocysteine deaminase: ACOJVX_09680.
L-Homocysteine => L-Methionine. S-Methyl-L-methionine + L-Homocysteine <=> 2 L-Methionine (R11063, EC 2.1.1.10). Catalysed by homocysteine S-methyltransferase: mmuM (ACOJVX_08130).
S-Inosyl-L-homocysteine => S-Adenosyl-L-homocysteine. S-Adenosyl-L-homocysteine + H2O <=> S-Inosyl-L-homocysteine + Ammonia (R00193, EC 3.5.4.28). Catalysed by 5-methylthioadenosine/S-adenosylhomocysteine deaminase: ACOJVX_09680.
3-Sulfino-L-alanine => 3-Sulfinylpyruvate. 3-Sulfino-L-alanine + 2-Oxoglutarate <=> 3-Sulfinylpyruvate + L-Glutamate (R02619, EC 2.6.1.1). Catalysed by aspartate aminotransferase: ACOJVX_23490.
L-Cysteine <=> Mercaptopyruvate. L-Cysteine + 2-Oxoglutarate <=> Mercaptopyruvate + Glutamate (R00896, EC 2.6.1.1). Catalysed by aspartate aminotransferase: ACOJVX_23490.
L-Cysteate <=> 3-Sulfopyruvate. L-Cysteate + 2-Oxoglutarate <=> 3-Sulfopyruvate + L-Glutamate (R02433, EC 2.6.1.1). Catalysed by aspartate aminotransferase: ACOJVX_23490.
O-Phospho-L-serine <=> 3-Phosphonooxypyruvate. O-Phospho-L-serine + 2-Oxoglutarate <=> 3-Phosphonooxypyruvate + L-Glutamate (R04173, EC 2.6.1.52). Catalysed by phosphoserine aminotransferase: serC (ACOJVX_02240).
3-Phosphonooxypyruvate <=> 3-Phospho-D-glycerate. 3-Phospho-D-glycerate + NAD+ <=> 3-Phosphonooxypyruvate + NADH + H+ (R01513, EC 1.1.1.95). Catalysed by D-3-phosphoglycerate dehydrogenase / 2-oxoglutarate reductase: serA (ACOJVX_04580).
(2R)-3-Sulfolactate <=> 3-Sulfopyruvate. (2R)-3-Sulfolactate + NAD+ <=> 3-Sulfopyruvate + NADH + H+ (R07136, EC 1.1.1.37). Catalysed by malate dehydrogenase: mdh (ACOJVX_22740).

The pathway described above: Cysteine and methionine metabolism - Actinoalloteichus caeruleus
KEGG pathway acau00270
Class: Metabolism > Amino acid metabolism

Cysteine and methionine are sulfur-containing amino acids. Cysteine is synthesized from serine through different pathways in different organism groups. In bacteria and plants, cysteine is converted from serine (via acetylserine) by transfer of hydrogen sulfide. In animals, methionine-derived homocysteine is used as sulfur source and its condensation product with serine (cystathionine) is converted to cysteine. Cysteine is metabolized to pyruvate in multiple routes. Methionine is an essential amino acid, which animals cannot synthesize. In bacteria and plants, methionine is synthesized from aspartate. S-Adenosylmethionine (SAM), synthesized from methionine and ATP, is a methyl group donor in many important transfer reactions including DNA methylation for regulation of gene expression. SAM may also be used to regenerate methionine in the methionine salvage pathway.
